Organism: Enterococcus saigonensis. Proteins placed by automatic annotation (unreviewed entries).

Sub-pathway: XMP from IMP
Step 1 of 1: IMP dehydrogenase (EC 1.1.1.205). Genes: guaB (EsVE80_25700, A0A679ITS5)
  IMP + NAD(+) + H2O = XMP + NADH + H(+) [RHEA:11708]

Pathway: XMP biosynthesis via de novo pathway (purine metabolism) in Enterococcus saigonensis.
